Phosphatidylethanolamine biosynthesis in Caballeronia glathei

Class: Phospholipid metabolism. Proteins placed by automatic annotation (unreviewed entries).

Sub-pathway: phosphatidylethanolamine from CDP-diacylglycerol
Step 2 of 2: phosphatidylserine decarboxylase (EC 4.1.1.65). Genes: psd (BG61_34050, A0A069PHB1)
  a 1,2-diacyl-sn-glycero-3-phospho-L-serine + H(+) = a 1,2-diacyl-sn-glycero-3-phosphoethanolamine + CO2 [RHEA:20828]
